IMP biosynthesis via de novo pathway in Aeromonas dhakensis

Class: Purine metabolism. Proteins placed by automatic annotation (unreviewed entries).

Sub-pathway: IMP from 5-formamido-1-(5-phospho-D-ribosyl)imidazole-4-carboxamide
Step 1 of 1: IMP cyclohydrolase (EC 3.5.4.10); phosphoribosylaminoimidazolecarboxamide formyltransferase (EC 2.1.2.3). Genes: purH (HMPREF1171_04403, K1JGB2)
  IMP + H2O = 5-formamido-1-(5-phospho-D-ribosyl)imidazole-4-carboxamide [RHEA:18445]
  (6R)-10-formyltetrahydrofolate + 5-amino-1-(5-phospho-beta-D-ribosyl)imidazole-4-carboxamide = 5-formamido-1-(5-phospho-D-ribosyl)imidazole-4-carboxamide + (6S)-5,6,7,8-tetrahydrofolate [RHEA:22192]

Sub-pathway: N(1)-(5-phospho-D-ribosyl)glycinamide from 5-phospho-alpha-D-ribose 1-diphosphate
Step 1 of 2: amidophosphoribosyltransferase (EC 2.4.2.14). Genes: purF (HMPREF1171_00964, K1JQX3)
  5-phospho-beta-D-ribosylamine + L-glutamate + diphosphate = 5-phospho-alpha-D-ribose 1-diphosphate + L-glutamine + H2O [RHEA:14905]
Step 2 of 2: phosphoribosylamine--glycine ligase (EC 6.3.4.13). Genes: purD (HMPREF1171_04402, K1JCP8)
  5-phospho-beta-D-ribosylamine + glycine + ATP = N(1)-(5-phospho-beta-D-ribosyl)glycinamide + ADP + phosphate + H(+) [RHEA:17453]

Sub-pathway: N(2)-formyl-N(1)-(5-phospho-D-ribosyl)glycinamide from N(1)-(5-phospho-D-ribosyl)glycinamide (10-formyl THF route)
Step 1 of 1: phosphoribosylglycinamide formyltransferase 1 (EC 2.1.2.2). Genes: purN (HMPREF1171_01968, K1JIF7)
  N(1)-(5-phospho-beta-D-ribosyl)glycinamide + (6R)-10-formyltetrahydrofolate = N(2)-formyl-N(1)-(5-phospho-beta-D-ribosyl)glycinamide + (6S)-5,6,7,8-tetrahydrofolate + H(+) [RHEA:15053]

Sub-pathway: N(2)-formyl-N(1)-(5-phospho-D-ribosyl)glycinamide from N(1)-(5-phospho-D-ribosyl)glycinamide (formate route)
Step 1 of 1: phosphoribosylglycinamide formyltransferase 2 (EC 6.3.1.21). Genes: purT (HMPREF1171_01399, K1JLX4)
  N(1)-(5-phospho-beta-D-ribosyl)glycinamide + formate + ATP = N(2)-formyl-N(1)-(5-phospho-beta-D-ribosyl)glycinamide + ADP + phosphate + H(+) [RHEA:24829]

Sub-pathway: 5-amino-1-(5-phospho-D-ribosyl)imidazole from N(2)-formyl-N(1)-(5-phospho-D-ribosyl)glycinamide
Step 1 of 2: phosphoribosylformylglycinamidine synthase (EC 6.3.5.3). Genes: purL (HMPREF1171_00864, K1JPF4)
  N(2)-formyl-N(1)-(5-phospho-beta-D-ribosyl)glycinamide + L-glutamine + ATP + H2O = 2-formamido-N(1)-(5-O-phospho-beta-D-ribosyl)acetamidine + L-glutamate + ADP + phosphate + H(+) [RHEA:17129]
Step 2 of 2: phosphoribosylformylglycinamidine cyclo-ligase (EC 6.3.3.1). Genes: purM (HMPREF1171_01967, K1JBR1)
  2-formamido-N(1)-(5-O-phospho-beta-D-ribosyl)acetamidine + ATP = 5-amino-1-(5-phospho-beta-D-ribosyl)imidazole + ADP + phosphate + H(+) [RHEA:23032]

Sub-pathway: 5-amino-1-(5-phospho-D-ribosyl)imidazole-4-carboxylate from 5-amino-1-(5-phospho-D-ribosyl)imidazole (N5-CAIR route)
Step 1 of 2: 5-(carboxyamino)imidazole ribonucleotide synthase (EC 6.3.4.18). Genes: purK (HMPREF1171_03486, K1JF53)
  5-amino-1-(5-phospho-beta-D-ribosyl)imidazole + hydrogencarbonate + ATP = 5-carboxyamino-1-(5-phospho-D-ribosyl)imidazole + ADP + phosphate + 2 H(+) [RHEA:19317]
Step 2 of 2: 5-(carboxyamino)imidazole ribonucleotide mutase (EC 5.4.99.18). Genes: purE (HMPREF1171_03485, K1J7Q3), purE (HMPREF1171_03761, K1JER7)
  5-carboxyamino-1-(5-phospho-D-ribosyl)imidazole + H(+) = 5-amino-1-(5-phospho-D-ribosyl)imidazole-4-carboxylate [RHEA:13193]

Sub-pathway: 5-amino-1-(5-phospho-D-ribosyl)imidazole-4-carboxamide from 5-amino-1-(5-phospho-D-ribosyl)imidazole-4-carboxylate
Step 1 of 2: phosphoribosylaminoimidazolesuccinocarboxamide synthase (EC 6.3.2.6). Genes: purC (HMPREF1171_02649, K1J7D9)
  5-amino-1-(5-phospho-D-ribosyl)imidazole-4-carboxylate + L-aspartate + ATP = (2S)-2-[5-amino-1-(5-phospho-beta-D-ribosyl)imidazole-4-carboxamido]succinate + ADP + phosphate + 2 H(+) [RHEA:22628]
Step 2 of 2: adenylosuccinate lyase (EC 4.3.2.2). Genes: HMPREF1171_00507 (K1JCJ7)
  (2S)-2-[5-amino-1-(5-phospho-beta-D-ribosyl)imidazole-4-carboxamido]succinate = 5-amino-1-(5-phospho-beta-D-ribosyl)imidazole-4-carboxamide + fumarate [RHEA:23920]
  N(6)-(1,2-dicarboxyethyl)-AMP = fumarate + AMP [RHEA:16853]

Sub-pathway: formate from 10-formyl-5,6,7,8-tetrahydrofolate
Step 1 of 1: formyltetrahydrofolate deformylase (EC 3.5.1.10). Genes: purU (HMPREF1171_00408, K1JG92)
  (6R)-10-formyltetrahydrofolate + H2O = (6S)-5,6,7,8-tetrahydrofolate + formate + H(+) [RHEA:19833]
